Organism: Solanum lycopersicum
Source: MapMan bin assignment (MapMan store resource 539)

Aldose 6-phosphate reductase (1):
LOC101248625

Dehydrogenase (1):
- SDH (sorbitol related enzyme)

MapMan bin: Carbohydrate metabolism > sorbitol metabolism
Identifier: 3.5
Parent bin: Carbohydrate metabolism
Child terms with annotated genes: Carbohydrate metabolism > sorbitol metabolism > aldose 6-phosphate reductase (1); Carbohydrate metabolism > sorbitol metabolism > sorbitol dehydrogenase (1)
